Organism: Franconibacter pulveris. Proteins placed by automatic annotation (unreviewed entries).

Sub-pathway: GDP-L-fucose from GDP-alpha-D-mannose
Step 2 of 2: GDP-L-fucose synthase (EC 1.1.1.271). Genes: fcl (ACH50_12855, A0A0J8VP37)
  GDP-beta-L-fucose + NADP(+) = GDP-4-dehydro-alpha-D-rhamnose + NADPH + H(+) [RHEA:18885]

Pathway: GDP-L-fucose biosynthesis via de novo pathway (nucleotide-sugar biosynthesis) in Franconibacter pulveris.
